Organism: Vigna radiata
Source: PlantRegMap
Method: promoter motif matches that lie in conserved elements or pass the FunTFBS conservation filter

Targets with a functional binding site (FunTFBS) (6):
Vradi0169s00190, Vradi11g07930, Vradi05g05690, Vradi07g05930, Vradi11g07920, Vradi10g01170

Targets with a motif in a conserved element (12):
Vradi0234s00240, Vradi03g03320, Vradi04g05150, Vradi04g11520, Vradi05g12030, Vradi05g16250, Vradi06g01860, Vradi06g04850, Vradi06g11020, Vradi07g00860, Vradi07g13570, Vradi07g29000

Regulon: Vradi09g09360 targets
